Glycerol degradation via glycerol kinase pathway in Clostridium novyi NT

Class: Polyol metabolism. Proteins placed by automatic annotation (unreviewed entries).

Sub-pathway: sn-glycerol 3-phosphate from glycerol
Step 1 of 1: glycerol kinase (EC 2.7.1.30). Genes: glpK (NT01CX_0605, A0Q369), glpK (NT01CX_0608, A0Q372)
  glycerol + ATP = sn-glycerol 3-phosphate + ADP + H(+) [RHEA:21644]
